Organism: Lachnellula subtilissima. Proteins placed by automatic annotation (unreviewed entries).

Sub-pathway: L-cysteine from L-homocysteine and L-serine
Step 1 of 2: cystathionine beta-synthase (EC 4.2.1.22). Genes: CYS4 (LSUB1_G003227, A0A8H8RYG2)
  L-homocysteine + L-serine = L,L-cystathionine + H2O [RHEA:10112]

Pathway: L-cysteine biosynthesis (amino-acid biosynthesis) in Lachnellula subtilissima.
